UDP-N-acetyl-alpha-D-glucosamine biosynthesis in Ustilaginoidea virens

Class: Nucleotide-sugar biosynthesis. Proteins placed by automatic annotation (unreviewed entries).

Sub-pathway: N-acetyl-alpha-D-glucosamine 1-phosphate from alpha-D-glucosamine 6-phosphate (route I)
Step 1 of 2: glucosamine-phosphate N-acetyltransferase (EC 2.3.1.4). Genes: UV8b_05900 (A0A1B5L856), UV8b_07742 (A0A8E5HXS2)
  D-glucosamine 6-phosphate + acetyl-CoA = N-acetyl-D-glucosamine 6-phosphate + CoA + H(+) [RHEA:10292]
Step 2 of 2: phosphoacetylglucosamine mutase (EC 5.4.2.3). Genes: UV8b_02370 (A0A063BTC5)
  N-acetyl-alpha-D-glucosamine 1-phosphate = N-acetyl-D-glucosamine 6-phosphate [RHEA:23804]

Sub-pathway: alpha-D-glucosamine 6-phosphate from D-fructose 6-phosphate
Step 1 of 1: glutamine--fructose-6-phosphate transaminase (isomerizing) (EC 2.6.1.16). Genes: UV8b_02433 (A0A8E5HMT0)
  D-fructose 6-phosphate + L-glutamine = D-glucosamine 6-phosphate + L-glutamate [RHEA:13237]

Not placed at a step:
Other members. Genes: UV8b_08235 (A0A1B5L1J6)
